Type VII secretion system in Heliomicrobium modesticaldum Ice1 ATCC 51547

Genome GCF_000019165.1 (Clostridia); 1 of 11 orthologous groups present.

- EccA, AAA family ATPase, includes type VII secretion system ATPase EccA (COG1223): HM1_RS04345 (WP_012282087.1, 349 aa), HM1_RS13005 (WP_012283851.1, 331 aa)
Not found in this genome: EccB (COG6049), EccC (COG6062), EccE (COG6050), EspE (COG6052), EspF (COG6053), EspG (COG6054), EspH (COG6055), EspJ (COG6056), EspK (COG6057), EssA (COG6051)
